Organism: Nippostrongylus brasiliensis. Proteins placed by automatic annotation (unreviewed entries).

Sub-pathway: CTP from UDP
Step 2 of 2: CTP synthase (glutamine hydrolyzing) (EC 6.3.4.2). Genes: NBR_LOCUS14482 (A0A0N4YD13)
  UTP + L-glutamine + ATP + H2O = CTP + L-glutamate + ADP + phosphate + 2 H(+) [RHEA:26426]

Pathway: CTP biosynthesis via de novo pathway (pyrimidine metabolism) in Nippostrongylus brasiliensis.
